Lipoprotein biosynthesis (diacylglyceryl transfer) in Salimicrobium jeotgali

Class: Protein modification. Proteins placed by automatic annotation (unreviewed entries).

Member: phosphatidylglycerol--prolipoprotein diacylglyceryl transferase (EC 2.5.1.145). Genes: lgt (MJ3_00595, K2GD61)
  L-cysteinyl-[prolipoprotein] + a 1,2-diacyl-sn-glycero-3-phospho-(1'-sn-glycerol) = an S-1,2-diacyl-sn-glyceryl-L-cysteinyl-[prolipoprotein] + sn-glycerol 1-phosphate + H(+) [RHEA:56712]
